# Pinene, camphor and geraniol degradation - Flavobacterium cerinum
KEGG pathway fcu00907
Organism: Flavobacterium cerinum (Prokaryotes > Bacteria > Bacteroidota > Flavobacterium)
Projected from a reference pathway through KEGG orthologs, so not all of it need apply to this organism.
Class: Metabolism > Metabolism of terpenoids and polyketides

Reactions
3-Hydroxy-3-(4-methylpent-3-en-1-yl)glutaryl-CoA => 7-Methyl-3-oxo-6-octenoyl-CoA. 3-Hydroxy-3-(4-methylpent-3-en-1-yl)glutaryl-CoA <=> 7-Methyl-3-oxo-6-octenoyl-CoA + Acetate (R08090, EC 4.1.3.4). Catalysed by hydroxymethylglutaryl-CoA lyase: NOX80_17020.
7-Methyl-3-oxo-6-octenoyl-CoA => 5-Methylhex-4-enoyl-CoA. 7-Methyl-3-oxo-6-octenoyl-CoA + CoA <=> 5-Methylhex-4-enoyl-CoA + Acetyl-CoA (R08091, EC 2.3.1.16). Catalysed by acetyl-CoA acyltransferase: NOX80_10210.
5-Methyl-3-oxo-4-hexenoyl-CoA => 3-Methylcrotonyl-CoA. 5-Methyl-3-oxo-4-hexenoyl-CoA + CoA <=> 3-Methylcrotonyl-CoA + Acetyl-CoA (R08095, EC 2.3.1.16). Catalysed by acetyl-CoA acyltransferase: NOX80_10210.
